Alternate Carbon Metabolism in Agrococcus casei LMG 22410
Subsystem of EMBL GEMs Agrococcus casei LMG 22410, a genome-scale metabolic model of Agrococcus casei LMG 22410. It holds 65 reactions and 44 genes.
The model file names no subsystems; reactions are grouped by the subsystem or pathway that their identifiers have in BiGG, VMH, KEGG or MetaCyc, so a group may be only a fragment of its pathway.

reaction | equation | compartment | EC | gene rule | PMID
12PPDt: S-Propane-1,2-diol facilitated transport | (S)-Propane-1,2-diol [extracellular space] ⇌ (S)-Propane-1,2-diol [cytosol] | several | - | - | -
LCARS: Lacaldehyde reductase (S-propane-1,2-diol forming) | H+ + L-Lactaldehyde + NADH ⇌ (S)-Propane-1,2-diol + NAD+ | cytosol | 1.1.1.77 | CZ674_RS05175 | -
2HH24DDH1: 2hh24dd hydratase | H2O + 2-Hydroxyhepta-2-4-dienedioate → 2,4-Dihydroxyhept-2-enedioate | cytosol | - | CZ674_RS13650 | -
DHEDAA: 2,4-dihydroxyhept-2-ene-1,7-dioic acid aldolase | 2,4-Dihydroxyhept-2-enedioate → Pyruvate + Succinic semialdehyde | cytosol | 4.1.2.52 | CZ674_RS13645 | -
MCITL2: Methylisocitrate lyase | Methylisocitrate ⇌ Pyruvate + Succinate | cytosol | 4.1.3.30 | prpB | -
5DGLCNR: 5-dehydro-D-gluconate reductase | 5-Dehydro-D-gluconate + H+ + NADPH ⇌ D-Gluconate + NADP+ | cytosol | 1.1.1.69 | CZ674_RS06730 | -
GNK: Gluconokinase | ATP + D-Gluconate → 6-Phospho-D-gluconate + ADP + H+ | cytosol | 2.7.1.12 | CZ674_RS06715 | -
ACM6PH: N-acetylmuramate 6-phosphate hydrolase | N-acetylmuramate 6-phosphate + H2O → N-Acetyl-D-glucosamine 6-phosphate + D-Lactate | cytosol | 4.2.1.126 | murQ | -
AGDC: N-acetylglucosamine-6-phosphate deacetylase | N-Acetyl-D-glucosamine 6-phosphate + H2O → Acetate + D-Glucosamine 6-phosphate | cytosol | 3.5.1.25 | WP_086992671.1 | -
G6PDA: Glucosamine-6-phosphate deaminase | D-Glucosamine 6-phosphate + H2O → D-Fructose 6-phosphate + Ammonium | cytosol | 3.5.99.6 | nagB | -
M1PD: Mannitol-1-phosphate 5-dehydrogenase | D-Mannitol 1-phosphate + NAD+ ⇌ D-Fructose 6-phosphate + H+ + NADH | cytosol | 1.1.1.17 | CZ674_RS03690 | -
MAN6PI: Mannose-6-phosphate isomerase | D-Mannose 6-phosphate ⇌ D-Fructose 6-phosphate | cytosol | 5.3.1.8 | manA | -
AMANAPEr: N-acetylmannosamine 6-phosphate epimerase | N-Acetyl-D-mannosamine 6-phosphate ⇌ N-Acetyl-D-glucosamine 6-phosphate | cytosol | 5.1.3.9 | - | -
ACNML: N-Acetylneuraminate lyase | N-Acetylneuraminate → N-Acetyl-D-mannosamine + Pyruvate | cytosol | 4.1.3.3 | - | -
AMANK: N-acetyl-D-mannosamine kinase | N-Acetyl-D-mannosamine + ATP → N-Acetyl-D-mannosamine 6-phosphate + ADP + H+ | cytosol | 2.7.1.60 | - | -
ALDD3y: Aldehyde dehydrogenase (propanal, NADP) | H2O + NADP+ + Propanal → 2 H+ + NADPH + Propionate (n-C3:0) | cytosol | - | adh | -
BUTAFDOR: Butyraldehyde:ferredoxin oxidoreductase | Butanal + H2O + Ferredoxin (oxidized form 4:2) ⇌ Butyrate (n-C4:0) + 3 H+ + Ferredoxin (reduced form 4:2) | cytosol | - | - | -
VOR3b: 3-methyl-2-oxopentanoate dehydrogenase (ferredoxin) | (S)-3-Methyl-2-oxopentanoate + CoA + Ferredoxin (oxidized form 4:2) ⇌ CO2 + H+ + 2-Methylbutanoyl-CoA + Ferredoxin (reduced form 4:2) | cytosol | - | - | -
DRBK: Deoxyribokinase | ATP + Deoxyribose → 2-Deoxy-D-ribose 5-phosphate + ADP + H+ | cytosol | 2.7.1.15 | WP_086990393.1 | -
DRPA: Deoxyribose-phosphate aldolase | 2-Deoxy-D-ribose 5-phosphate → Acetaldehyde + Glyceraldehyde 3-phosphate | cytosol | 4.1.2.4 | deoC | -
ALDD2x: Aldehyde dehydrogenase (acetaldehyde, NAD) | Acetaldehyde + H2O + NAD+ → Acetate + 2 H+ + NADH | cytosol | 1.2.1.5 | CZ674_RS05175 or adh | -
ALDD2y: Aldehyde dehydrogenase (acetaldehyde, NADP) | Acetaldehyde + H2O + NADP+ → Acetate + 2 H+ + NADPH | cytosol | 1.2.1.5 | adh | -
GLYCTO2: Glycolate oxidase | Glycolate + Ubiquinone-8 → Glyoxylate + Ubiquinol-8 | cytosol | - | CZ674_RS10105 | -
GLYCTO3: Glycolate oxidase | Glycolate + Menaquinone 8 → Glyoxylate + Menaquinol 8 | cytosol | - | CZ674_RS10105 | -
GLYCTO4: Glycolate oxidase | 2-Demethylmenaquinone 8 + Glycolate → 2-Demethylmenaquinol 8 + Glyoxylate | cytosol | - | CZ674_RS10105 | -
GLYK: Glycerol kinase | ATP + Glycerol → ADP + Glycerol 3-phosphate + H+ | cytosol | 2.7.1.30 | glpK | -
HPYRI: Hydroxypyruvate isomerase | Hydroxypyruvate ⇌ 2-Hydroxy-3-oxopropanoate | cytosol | 5.3.1.22 | WP_086992002.1 | -
TRSARr: Tartronate semialdehyde reductase | 2-Hydroxy-3-oxopropanoate + H+ + NADH ⇌ (R)-Glycerate + NAD+ | cytosol | 1.1.1.60 | CZ674_RS11540 | -
HPYRRx: Hydroxypyruvate reductase (NADH) | H+ + Hydroxypyruvate + NADH → (R)-Glycerate + NAD+ | cytosol | 1.1.1.81 | WP_086993041.1 | -
IDOND: L-idonate 5-dehydrogenase | 5-Dehydro-D-gluconate + H+ + NADH ⇌ L-Idonate + NAD+ | cytosol | 1.1.1.366 | CZ674_RS06735 | -
IDOND2: L-indonate 5-dehydrogenase (NADP) | 5-Dehydro-D-gluconate + H+ + NADPH → L-Idonate + NADP+ | cytosol | 1.1.1.264 | CZ674_RS06735 | -
INOSR: Ketoinositol reductase | Myo-Inositol + NADP+ ⇌ H+ + NADPH + 2-Inosose | cytosol | - | - | -
LCADi: Lactaldehyde dehydrogenase | H2O + L-Lactaldehyde + NAD+ → 2 H+ + L-Lactate + NADH | cytosol | 1.2.1.22 | adh | -
MALDDH: Malate decarboxylating oxidoreductase (decarboxylating) | D-Malate + NAD+ → CO2 + NADH + Pyruvate | cytosol | 1.1.1.83 | CZ674_RS10905 | -
MCITS: 2-methylcitrate synthase | H2O + Oxaloacetate + Propanoyl-CoA → 2-Methylcitrate + CoA + H+ | cytosol | 2.3.3.5 | - | -
MCITD: 2-methylcitrate dehydratase | 2-Methylcitrate → Cis-2-Methylaconitate + H2O | cytosol | 4.2.1.79 | WP_086992535.1 | -
MICITDr: 2-methylisocitrate dehydratase | Cis-2-Methylaconitate + H2O ⇌ Methylisocitrate | cytosol | 4.2.1.99 | - | -
MLTP3: Maltodextrin phosphorylase (maltoheptaose) | Maltoheptaose + Phosphate ⇌ D-Glucose 1-phosphate + Maltohexaose | cytosol | 2.4.1.1 | - | -
MLTP1: Maltodextrin phosphorylase (maltopentaose) | Maltopentaose + Phosphate ⇌ D-Glucose 1-phosphate + Maltotetraose | cytosol | 2.4.1.1 | - | -
MLTP2: Maltodextrin phosphorylase (maltohexaose) | Maltohexaose + Phosphate ⇌ D-Glucose 1-phosphate + Maltopentaose | cytosol | 2.4.1.1 | - | -
PGMT: Phosphoglucomutase | D-Glucose 1-phosphate ⇌ D-Glucose 6-phosphate | cytosol | 5.4.2.5 | pgm | -
TRE6PS: Alpha,alpha-trehalose-phosphate synthase (UDP-forming) | D-Glucose 6-phosphate + UDPglucose → H+ + Alpha,alpha'-Trehalose 6-phosphate + UDP | cytosol | 2.4.1.15 | CZ674_RS02720 | -
TRE6PH: Trehalose-6-phosphate hydrolase | H2O + Alpha,alpha'-Trehalose 6-phosphate → D-Glucose 6-phosphate + D-Glucose | cytosol | 3.2.1.93 | - | -
MLTG2: Maltodextrin glucosidase (maltotetraose) | H2O + Maltotetraose → D-Glucose + Maltotriose | cytosol | - | - | -
MLTG1: Maltodextrin glucosidase (maltotriose) | H2O + Maltotriose → D-Glucose + Maltose | cytosol | 3.2.1.20 | - | -
MTI: Maltose trehalose isomerase | Trehalose ⇌ Maltose | cytosol | 5.4.99.16 | - | -
MMM2: Methylmalonyl-CoA mutase | Succinyl-CoA → (R)-Methylmalonyl-CoA | cytosol | 5.4.99.2 | CZ674_RS08005 | -
MME: Methylmalonyl-CoA epimerase | (R)-Methylmalonyl-CoA ⇌ (S)-Methylmalonyl-CoA | cytosol | 5.1.99.1 | - | -
OP4ENH: 2-oxopent-4-enoate hydratase | H2O + 2-Oxopent-4-enoate → 4-Hydroxy-2-oxopentanoate | cytosol | 4.2.1.80 | CZ674_RS13650 | -
HOPNTAL: 4-hydroxy-2-oxopentanoate aldolase | 4-Hydroxy-2-oxopentanoate → Acetaldehyde + Pyruvate | cytosol | 4.1.3.39 | - | -
PACCOAL: Phenylacetate-CoA ligase | ATP + CoA + Phenylacetic acid → AMP + Phenylacetyl-CoA + Diphosphate | cytosol | 6.2.1.30 | WP_086990112.1 | -
PACCOAE: Ring 1,2-phenylacetyl-CoA epoxidase (NADPH) | H+ + NADPH + O2 + Phenylacetyl-CoA → H2O + NADP+ + Ring 1,2-epoxyphenylacetyl-CoA | cytosol | - | paaE and paaC and paaB and paaA and paaD | -
REPHACCOAI: Ring 1,2-epoxyphenylacetyl-CoA isomerase (oxepin-CoA forming) | Ring 1,2-epoxyphenylacetyl-CoA ⇌ 2-oxepin-2(3H)-ylideneacetyl-CoA | cytosol | - | - | -
OXCOAHDH: Oxepin-CoA hydrolase/ 3-oxo-5,6-dehydrosuberyl-CoA semialdehyde dehydrogenase (NADP+) | 2-oxepin-2(3H)-ylideneacetyl-CoA + 2 H2O + NADP+ → 3-oxo-5,6-dehydrosuberyl-CoA + 2 H+ + NADPH | cytosol | - | paaZ | -
OXDHCOAT: 3-oxo-5,6-dehydrosuberyl-CoA thiolase | 3-oxo-5,6-dehydrosuberyl-CoA + CoA → 2,3-dehydroadipyl-CoA + Acetyl-CoA | cytosol | 2.3.1.223 | - | -
DHACOAH: 2,3-dehydroadipyl-CoA hydratase | 2,3-dehydroadipyl-CoA + H2O ⇌ (3S)-3-Hydroxyadipyl-CoA | cytosol | 4.2.1.17 | CZ674_RS00710 or CZ674_RS05790 or WP_086992134.1 | -
HADPCOADH3: 3-hydroxyadipyl-CoA dehydrogenase (NAD+) | (3S)-3-Hydroxyadipyl-CoA + NAD+ ⇌ H+ + NADH + 3-Oxoadipyl-CoA | cytosol | 1.1.1.35 | - | -
PMANM: Phosphomannomutase | D-Mannose 1-phosphate ⇌ D-Mannose 6-phosphate | cytosol | 5.4.2.8 | CZ674_RS02560 or glmM or CZ674_RS04060 | -
MN6PP: Mannose 6-phosphate phosphatase | H2O + D-Mannose 6-phosphate → D-Mannose + Phosphate | cytosol | - | CZ674_RS12660 | -
HEX4: Hexokinase (D-mannose:ATP) | ATP + D-Mannose → ADP + H+ + D-Mannose 6-phosphate | cytosol | 2.7.1.7 | - | -
RBK: Ribokinase | ATP + D-Ribose → ADP + H+ + Alpha-D-Ribose 5-phosphate | cytosol | 2.7.1.15 | WP_086990393.1 or rbsK | -
TAUDO: Taurine dioxygenase | 2-Oxoglutarate + O2 + Taurine → Aminoacetaldehyde + CO2 + H+ + Sulfite + Succinate | cytosol | 1.14.11.17 | WP_086990891.1 | -
UDPG4E: UDPglucose 4-epimerase | UDPglucose ⇌ UDPgalactose | cytosol | 5.1.3.2 | galE | -
XYLI1: Xylose isomerase | D-Xylose ⇌ D-Xylulose | cytosol | 5.3.1.5 | - | -
XYLK: Xylulokinase | ATP + D-Xylulose → ADP + H+ + D-Xylulose 5-phosphate | cytosol | 2.7.1.17 | CZ674_RS00850 or xylB | -